L-leucine biosynthesis in Vagococcus silagei

Class: Amino-acid biosynthesis. Proteins placed by automatic annotation (unreviewed entries).

Sub-pathway: L-leucine from 3-methyl-2-oxobutanoate
Step 4 of 4: branched-chain-amino-acid transaminase (EC 2.6.1.42). Genes: ESZ54_00685 (A0A4S3B622)
  L-valine + 2-oxoglutarate = 3-methyl-2-oxobutanoate + L-glutamate [RHEA:24813]
  L-leucine + 2-oxoglutarate = 4-methyl-2-oxopentanoate + L-glutamate [RHEA:18321]
  L-isoleucine + 2-oxoglutarate = (S)-3-methyl-2-oxopentanoate + L-glutamate [RHEA:24801]
